Organism: Lampropedia cohaerens. Proteins placed by automatic annotation (unreviewed entries).

Sub-pathway: GMP from XMP (L-Gln route)
Step 1 of 1: GMP synthase (glutamine-hydrolyzing) (EC 6.3.5.2). Genes: guaA (AAV94_07950, A0A0U1PZR7)
  XMP + L-glutamine + ATP + H2O = GMP + L-glutamate + AMP + diphosphate + 2 H(+) [RHEA:11680]

Pathway: GMP biosynthesis (purine metabolism) in Lampropedia cohaerens.
